Organism: Porphyromonas uenonis 60-3
Category: Metabolite Pathway / Metabolic
Propagated by homology from SMP0002042

## Description
The biosynthesis of thiamin begins with a PRPP being degraded by reacting with a water molecule and an L-glutamine through a amidophosphoribosyl transferase resulting in the release of an L-glutamate, a diphosphate and a 5-phospho-beta-d-ribosylamine(PRA). The latter compound, PRA, is further degrade through a phosphoribosylamine glycine ligase by reacting with a glycine and an ATP. This reaction results in the release of a hydrogen ion, an ADP, a phosphate and a N1-(5-phospho-beta-d-ribosyl)glycinamide(GAR). GAR can be metabolized by two different phosphoribosylglycinamide formyltransferase. GAR reacts with a N10-formyl tetrahydrofolate, in this case 10-formyl-tetrahydrofolate mono-L-glutamate, through a phosphoribosylglycinamide formyltransferase 1 resulting in the release of a hydroge ion, a tetrahydrofolate and a N2-formyl-N1-(5-phospho-Beta-D-ribosyl)glycinamide(FGAR). On the other hand, GAR can react with a formate and an ATP molecule through a phosphoribosylglycinamide formyltransferase 2 resulting in a release of a ADP, a phosphate, a hydrogen ion and a FGAR. The FGAR compound gets degraded by interacting with a water molecule, an L-glutamine and an ATP molecule thorugh a phosphoribosylformylglycinamide synthase resulting in the release of a L-glutamate, a phosphate, an ADP molecule, a hydrogen ion and a 2-(formamido)-N1-(5-phopho-Beta-D-ribosyl)acetamidine (FGAM). This compound is further degraded by reacting with an ATP molecule through a phosphoribosylformylglycinamide cyclo-ligase resulting in the release of a phosphate, an ADP, a hydrogen ion and a 5-amino-1-(5-phospho-beta-d-ribosyl)imidazole (AIR). The AIR molecule is degraded by reacting with a S-adenosyl-L-methionine through a HMP-P synthase resulting in the release of 3 hydrogen ions, a carbon monoxide, a formate molecule, L-methionine, 5'-deoxyadenosine and 4- amino-2-methyl-5-phophomethylpyrimidine (HMP-P). This resulting compound is phosphorylated thorugh a ATP driven phosphohydroxymethylpyrimidine kinase resulting in the release of an ADP and 4-amino-2-methyl-5-diphosphomethylpyrimidine (HMP-PP). The resulting compound interacts with a thiazole tautomer and 2 hydrogen ion through a Thiamine phosphate synthase resulting in the release of a pyrophosphate, a carbon dioxide molecule and Thiamin phosphate. This compound is phosphorylated through an ATP driven thiamin monophosphate kinase resulting in a release of an ADP and a thiamin diphosphate.

## Genes in the diagram
PORUE0001_1077, purD, purN, PORUE0001_0324, PORUE0001_1768, PORUE0001_0547, thiE, thiL, carB

## Compounds and other labels in the diagram
10-formyl-tetrahydrofolate mono-L-glutamate; 2-((2R,5Z)-2-Carboxy-4-methylthiazol-5(2H)-ylidene)ethyl phosphate; 2-(Formamido)-N1-(5-phospho-D-ribosyl)acetamidine; 4-amino-2-methyl-5-diphosphomethylpyrimidine; 4-amino-2-methyl-5-phosphomethylpyrimidine; 5'-Deoxyadenosine; 5'-Phosphoribosyl-N-formylglycinamide; 5-Aminoimidazole ribonucleotide; 5-Phosphoribosylamine; Adenosine diphosphate; Adenosine triphosphate; Carbon dioxide; Carbon monoxide; D-Glutamine; Formic acid; Glycine; Hydrogen Ion; L-Glutamic acid; L-Glutamine; L-Methionine; N1-(5-phospho-β-D-ribosyl)glycinamide; NADH; NADPH; Phosphate; Phosphoribosyl pyrophosphate; Pyrophosphate; S-Adenosylmethionine; tetrahydropteroyl mono-L-glutamate; Thiamine monophosphate; Thiamine pyrophosphate; Water

Pathway: Thiamine Pyrophosphate Biosynthesis (SMP0470782, PW491122)